Inositol phosphate metabolism - Glutamicibacter ectropisis
KEGG pathway gey00562
Organism: Glutamicibacter ectropisis (Prokaryotes > Bacteria > Actinomycetota > Glutamicibacter)
Derived from the reference map by orthology, which does not show that the pathway is active here.
Only part of this genome's gene assignments is listed here.
Class: Metabolism > Carbohydrate metabolism

Reactions:
2,4,6/3,5-Pentahydroxycyclohexanone <=> 3D-3,5/4-Trihydroxycyclohexane-1,2-dione. 2,4,6/3,5-Pentahydroxycyclohexanone <=> 3D-3,5/4-Trihydroxycyclohexane-1,2-dione + H2O (R02782, EC 4.2.1.44). Catalysed by inosose dehydratase: QMQ05_16500.
2-Deoxy-5-keto-D-gluconic acid => 2-Deoxy-5-keto-D-gluconic acid 6-phosphate. 2-Deoxy-5-keto-D-gluconic acid + ATP <=> 2-Deoxy-5-keto-D-gluconic acid 6-phosphate + ADP (R05661, EC 2.7.1.92). Catalysed by 5-dehydro-2-deoxygluconokinase: iolC (QMQ05_16520).
3-Oxopropanoate => Acetyl-CoA. 3-Oxopropanoate + CoA + NAD+ <=> Acetyl-CoA + CO2 + NADH + H+ (R00705, EC 1.2.1.18, 1.2.1.27). Catalysed by malonate-semialdehyde dehydrogenase (acetylating) / methylmalonate-semialdehyde dehydrogenase: QMQ05_12850.
3-Oxopropanoate => Acetyl-CoA. 3-Oxopropanoate + CoA + NADP+ <=> Acetyl-CoA + CO2 + NADPH + H+ (R00706, EC 1.2.1.18). Catalysed by malonate-semialdehyde dehydrogenase (acetylating) / methylmalonate-semialdehyde dehydrogenase: QMQ05_12850.
Glycerone phosphate => D-Glyceraldehyde 3-phosphate. D-Glyceraldehyde 3-phosphate <=> Glycerone phosphate (R01015, EC 5.3.1.1). Catalysed by triosephosphate isomerase (TIM): tpiA (QMQ05_09375).
